Fatty Acid Metabolism in Streptacidiphilus rugosus AM 16
Subsystem of EMBL GEMs Streptacidiphilus rugosus AM 16, a genome-scale metabolic model of Streptacidiphilus rugosus AM 16. It holds 10 reactions and 8 genes.
The model file names no subsystems; reactions are grouped by the subsystem or pathway that their identifiers have in BiGG, VMH, KEGG or MetaCyc, so a group may be only a fragment of its pathway.

1. Stearoyl CoA desaturase  n C180CoA   n C181CoA, EC 1.14.19.1
   H+ + NADPH + O2 + Stearoyl-CoA (n-C18:0CoA) => 2 H2O + NADP+ + Octadecenoyl-CoA (n-C18:1CoA)  (cytosol)
   Genes: WP_037607433.1

2. FAO10
   ATP + 9 CoA + 7 FAD + 8 H2O + 8 NAD+ + Octadecenoate (n-C18:1) => 9 Acetyl-CoA + AMP + 7 FADH2 + 8 H+ + 8 NADH + Diphosphate  (cytosol)
   Genes: WP_037604915.1 and WP_037606530.1 and WP_037607717.1 and WP_051943320.1

3. FAO11
   ATP + 8 CoA + 6 FAD + 7 H2O + Hexadecenoate (n-C16:1) + 7 NAD+ => 8 Acetyl-CoA + AMP + 6 FADH2 + 7 H+ + 7 NADH + Diphosphate  (cytosol)
   Genes: WP_037604915.1 and WP_037606530.1 and WP_037607717.1 and WP_051943320.1

4. Fatty acid oxidation (n-C16:0)
   ATP + 8 CoA + 7 FAD + 7 H2O + Hexadecanoate (n-C16:0) + 7 NAD+ => 8 Acetyl-CoA + AMP + 7 FADH2 + 7 H+ + 7 NADH + Diphosphate  (cytosol)
   Genes: WP_037604915.1 and WP_037606530.1 and WP_037607717.1 and WP_051943320.1

5. Fatty acid oxidation (octadecanoate)
   ATP + 9 CoA + 8 FAD + 8 H2O + 8 NAD+ + Octadecanoate (n-C18:0) => 9 Acetyl-CoA + AMP + 8 FADH2 + 8 H+ + 8 NADH + Diphosphate  (cytosol)
   Genes: WP_037604915.1 and WP_037606530.1 and WP_037607717.1 and WP_051943320.1

6. Fatty acid synthase  n C140, EC 2.3.1.85
   Dodecanoate (n-C12:0) + 3 H+ + Malonyl-CoA + 2 NADPH => CO2 + CoA + H2O + 2 NADP+ + Tetradecanoate (n-C14:0)  (cytosol)
   Genes: WP_051945473.1

7. Fatty acid oxidation (tetradecanoate)
   ATP + 7 CoA + 6 FAD + 6 H2O + 6 NAD+ + Tetradecanoate (n-C14:0) => 7 Acetyl-CoA + AMP + 6 FADH2 + 6 H+ + 6 NADH + Diphosphate  (cytosol)
   Genes: WP_037604915.1 and WP_037606530.1 and WP_037607717.1 and WP_051943320.1

8. FAS200
   3 H+ + Malonyl-CoA + 2 NADPH + Octadecanoate (n-C18:0) => CO2 + CoA + H2O + 2 NADP+ + Arachidic acid  (cytosol)

9. Malonyl-CoA Decarboxylase cytoplasmic, EC 4.1.1.9
   H+ + Malonyl-CoA => Acetyl-CoA + CO2  (cytosol)
   Genes: WP_084715218.1

10. PLCD
   H2O + Phosphatidyl 1D myo inositol => 1,2-Diacyl-sn-glycerol (dihexadecanoyl, n-C16:0) + H+ + 1D-myo-Inositol 1-phosphate  (cytosol)
   Genes: WP_037606592.1

Genes: WP_037607433.1, WP_037604915.1, WP_037606530.1, WP_037607717.1, WP_051943320.1, WP_051945473.1, WP_084715218.1, WP_037606592.1